Pathway: Apelin signaling pathway - Monopterus albus (swamp eel)
KEGG pathway malb04371
Organism: Monopterus albus (swamp eel) (Eukaryotes > Animals > Fishes > other Teleostei)
The steps and any description are KEGG's general ones. This genome's genes are matched to them by orthology.
Class: Environmental Information Processing > Signal transduction

Apelin is an endogenous peptide capable of binding the apelin receptor (APJ), which was originally described as an orphan G-protein-coupled receptor. Apelin and APJ are widely expressed in various tissues and organ systems. They are implicated in different key physiological processes such as angiogenesis, cardiovascular functions, cell proliferation and energy metabolism regulation. On the other hand, this ligand receptor couple is also involved in several pathologies including diabetes, obesity, cardiovascular disease and cancer.

## Interactions and regulation (reference wiring, genes placed by orthology)
  Key: -> activation, -| inhibition, => induced expression, =| repressed expression, --- binding, -+- dissociation, ..> indirect effect, -/- lost interaction, ... state change.
  the complex of notch3 + jag1b => ccnd1
  apln -> aplnra/aplnr2/109963468 [APLNR]
  apln =| tgfbr1b
  aplnra/aplnr2/109963468 [APLNR] --- gnai1 group (gnai1, gnai3, gnb1b, gnb1, gnb2, gnb3b, gnb3a, gnb4, gnb5b, gnb5a, gng2, gng3, gng4, gng5, gng7, gng8, gng10, gng12a, gng12b, gngt1, gngt2b, 109958995 [GNAI], 109964464 [GNAI], 109967176 [GNAI], 109957807 [GNG10], 109954287 [GNG10], 109969468 [GNG12], 109968244 [GNG13]); gnb1b group (gnb1b, gnb1, gnb2, gnb3b, gnb3a, gnb4, gnb5b, gnb5a, gng2, gng3, gng4, gng5, gng7, gng8, gng10, gng12a, gng12b, gngt1, gngt2b, 109961546 [GNAQ], 109972348 [GNAQ], 109957807 [GNG10], 109954287 [GNG10], 109969468 [GNG12], 109968244 [GNG13]); gna13b group (gna13b, gnb1b, gnb1, gnb2, gnb3b, gnb3a, gnb4, gnb5b, gnb5a, gng2, gng3, gng4, gng5, gng7, gng8, gng10, gng12a, gng12b, gngt1, gngt2b, 109967924 [GNA13], 109957807 [GNG10], 109954287 [GNG10], 109969468 [GNG12], 109968244 [GNG13])
  aplnra/aplnr2/109963468 [APLNR] => pik3c3/pik3r4 (indirect effect)
  gnai1 group -> pik3cg group (pik3cg, pik3r5, pik3r6, pik3r6b, 109970413 [PIK3CG], 109973481 [PIK3R5_6]); prkcea/109963810 [PRKCE]
  gnai1 group -| adcy1a group (adcy1a, adcy2a, adcy2b, adcy5, adcy6, adcy7, adcy8, adcy9b, 109957656 [ADCY1], 109952263 [ADCY3], 109968886 [ADCY6], 109971087 [ADCY8], 109972278 [ADCY9])
  prkcea/109963810 [PRKCE] -> hrasa group (hrasa, kras, rras2, rras, mras, 109958833 [KRAS]); slc9a1a/slc9a1b; mylkb group (mylkb, mylk4b, mylk5, mylk4a, 109963086 [MYLK])
  mylkb group -> myl2a group (myl2a, myl2b, myl13, myl4, 109960656 [MYL4]) (phosphorylation)
  hrasa group -> raf1a
  raf1a -> map2k1/map2k2a/109967020 [MAP2K2] (phosphorylation)
  map2k1/map2k2a/109967020 [MAP2K2] -> mapk3/mapk1 (phosphorylation)
  mapk3/mapk1 -> rps6kb1b/rps6kb1a/109956821 [RPS6KB] (phosphorylation)
  mapk3/mapk1 -> slc9a1a/slc9a1b
  rps6kb1b/rps6kb1a/109956821 [RPS6KB] -> rps6
  adcy1a group -> 3',5'-Cyclic AMP
  3',5'-Cyclic AMP -> prkacab group (prkacab, prkacbb, prkacba, prkacaa)
  prkacab group -> lipeb/lipea (phosphorylation)
  pik3cg group ..> akt3a group (akt3a, akt2, akt3b, akt1, 109972703 [AKT]) (phosphorylation)
  akt3a group -> nos1; mapk3/mapk1; pde3b (phosphorylation)
  akt3a group -> mtor (indirect effect)
  nos1 -> Nitric oxide
  mtor -> rps6kb1b/rps6kb1a/109956821 [RPS6KB] (phosphorylation)
  mapk3/mapk1 -> rps6kb1b/rps6kb1a/109956821 [RPS6KB]
  mapk3/mapk1 => egr1/109974215 [EGR1]; jag1b
  jag1b --- notch3
  pde3b -| 3',5'-Cyclic AMP
  gnb1b group -> prkaa1 group (prkaa1, prkaa2, prkab1a, prkab1b, prkab2, prkag3b, prkag3a, prkag1, prkag2, 109957758 [PRKAG]); hrasa group; plcb1 group (plcb1, plcb4b, plcb1l, plcb3, plcb2)
  plcb1 group -> D-myo-Inositol 1,4,5-trisphosphate; Diacylglycerol
  Diacylglycerol -> prkcea/109963810 [PRKCE]
  D-myo-Inositol 1,4,5-trisphosphate -> itpr1b group (itpr1b, itpr2, itpr3, 109956043 [ITPR1]); ryr1b group (ryr1b, ryr2b, ryr2a, ryr3, 109959404 [RYR1], 109951636 [RYR3])
  ryr1b group -> Calcium cation
  Calcium cation -> calml4a group (calml4a, calml6, calm2a, calm3a, 109972810 [CALM], 109969805 [CALM])
  calml4a group -> mylkb group; nos1
  prkaa1 group => ppargc1a; klf2b/109972180 [KLF2] (indirect effect)
  prkaa1 group =| sphk2/sphk1/109958866 [SPHK] (indirect effect)
  ppargc1a => nrf1; tfam
  klf2b/109972180 [KLF2] => nos1
  sphk2/sphk1/109958866 [SPHK] -> Sphingosine 1-phosphate
  pik3c3/pik3r4 --- becn1
  becn1 -> map1lc3b group (map1lc3b, map1lc3cl, map1lc3a, map1lc3c)
  gna13b group -> si:ch73-60h1.1 (indirect effect)
  si:ch73-60h1.1 -| hdac5/hdac4/109960503 [HDAC4_5] (phosphorylation)
  hdac5/hdac4/109960503 [HDAC4_5] =| mef2aa group (mef2aa, mef2b, mef2cb, mef2d, 109953179 [MEF2C], 109958584 [MEF2D])
  mef2aa group => klf2b/109972180 [KLF2]
  tgfbr1b -> smad3b/109959661 [SMAD2]/109963341 [SMAD3]
  smad3b/109959661 [SMAD2]/109963341 [SMAD3] --- smad10a group (smad10a, smad4a, 109961575 [SMAD4], 109970860 [SMAD4])
  the complex of smad10a group + smad3b/109959661 [SMAD2]/109963341 [SMAD3] => sphk2/sphk1/109958866 [SPHK]; acta2; ccn2a
  the complex of smad10a group + smad3b/109959661 [SMAD2]/109963341 [SMAD3] =| cdh1
  plat -| Fibrin

## Genes
  adcy1a (109961254): adenylate cyclase type 1-like isoform X1 [K08041; EC 4.6.1.1]
  109957656: adenylate cyclase type 1-like isoform X1 [K08041; EC 4.6.1.1]
  adcy2a (109958353): adenylate cyclase type 2-like isoform X1 [K08042; EC 4.6.1.1]
  adcy2b (109971723): adenylate cyclase type 2-like isoform X1 [K08042; EC 4.6.1.1]
  109952263: LOW QUALITY PROTEIN: adenylate cyclase type 3-like [K08043; EC 4.6.1.1]
  adcy5 (109974016): adenylate cyclase type 5 isoform X1 [K08045; EC 4.6.1.1]
  adcy6 (109966043): adenylate cyclase type 6 [K08046; EC 4.6.1.1]
  109968886: adenylate cyclase type 6-like [K08046; EC 4.6.1.1]
  adcy7 (109955816): adenylate cyclase type 7 isoform X1 [K08047; EC 4.6.1.1]
  109971087: LOW QUALITY PROTEIN: adenylate cyclase type 8-like [K08048; EC 4.6.1.1]
  adcy8 (109970259): adenylate cyclase type 8 isoform X1 [K08048; EC 4.6.1.1]
  109972278: adenylate cyclase type 9-like [K08049; EC 4.6.1.1]
  adcy9b (109972902): adenylate cyclase type 9 [K08049; EC 4.6.1.1]
  prkacab (109952408): cAMP-dependent protein kinase catalytic subunit alpha [K04345; EC 2.7.11.11]
  prkacbb (109957708): cAMP-dependent protein kinase catalytic subunit beta [K04345; EC 2.7.11.11]
  prkacba (109958253): cAMP-dependent protein kinase catalytic subunit beta-like isoform X1 [K04345; EC 2.7.11.11]
  prkacaa (109965931): cAMP-dependent protein kinase catalytic subunit alpha [K04345; EC 2.7.11.11]
  lipeb (109954692): hormone-sensitive lipase isoform X1 [K07188; EC 3.1.1.79]
  lipea (109958776): LOW QUALITY PROTEIN: hormone-sensitive lipase-like [K07188; EC 3.1.1.79]
  apln (109956057): apelin [K05225]
  aplnra (109954876): apelin receptor A [K04174]
  109963468: apelin receptor B-like [K04174]
  aplnr2 (109973078): apelin receptor B-like [K04174]
  109958995: guanine nucleotide-binding protein G(i) subunit alpha [K04630]
  109964464: guanine nucleotide-binding protein G(i) subunit alpha [K04630]
  109967176: guanine nucleotide-binding protein G(i) subunit alpha [K04630]
  gnai1 (109969698): guanine nucleotide-binding protein G(i) subunit alpha [K04630]
  gnai3 (109971728): guanine nucleotide-binding protein G(i) subunit alpha [K04630]
  gnb1b (109959036): guanine nucleotide-binding protein G(I)/G(S)/G(T) subunit beta-1-like [K04536]
  gnb1 (109967164): guanine nucleotide-binding protein G(I)/G(S)/G(T) subunit beta-1 [K04536]
  gnb2 (109959438): guanine nucleotide-binding protein G(I)/G(S)/G(T) subunit beta-2 [K04537]
  gnb3b (109968899): guanine nucleotide-binding protein G(I)/G(S)/G(T) subunit beta-3-like isoform X1 [K07825]
  gnb3a (109966206): guanine nucleotide-binding protein G(I)/G(S)/G(T) subunit beta-3-like [K07825]
  gnb4 (109958248): guanine nucleotide-binding protein subunit beta-4 [K04538]
  gnb5b (109955809): guanine nucleotide-binding protein subunit beta-5-like [K04539]
  gnb5a (109972228): guanine nucleotide-binding protein subunit beta-5 [K04539]
  gng2 (109973363): guanine nucleotide-binding protein G(I)/G(S)/G(O) subunit gamma-2 [K07826]
  gng3 (109960430): guanine nucleotide-binding protein G(I)/G(S)/G(O) subunit gamma-3 isoform X1 [K04540]
  gng4 (109962013): guanine nucleotide-binding protein G(I)/G(S)/G(O) subunit gamma-4 [K04541]
  gng5 (109955359): guanine nucleotide-binding protein G(I)/G(S)/G(O) subunit gamma-5-like [K04542]
  gng5 (109958219): guanine nucleotide-binding protein G(I)/G(S)/G(O) subunit gamma-5 [K04542]
  gng7 (109952051): guanine nucleotide-binding protein G(I)/G(S)/G(O) subunit gamma-7 [K04543]
  gng8 (109959564): guanine nucleotide-binding protein G(I)/G(S)/G(O) subunit gamma-8 [K04544]
  109957807: guanine nucleotide-binding protein G(I)/G(S)/G(O) subunit gamma-10-like [K04545]
  109954287: guanine nucleotide-binding protein G(I)/G(S)/G(O) subunit gamma-10-like [K04545]
  gng10 (109972360): guanine nucleotide-binding protein G(I)/G(S)/G(O) subunit gamma-10 [K04545]
  gng12a (109969391): guanine nucleotide-binding protein G(I)/G(S)/G(O) subunit gamma-12 [K04347]
  109969468: guanine nucleotide-binding protein G(I)/G(S)/G(O) subunit gamma-7-like [K04347]
  gng12b (109965721): guanine nucleotide-binding protein G(I)/G(S)/G(O) subunit gamma-12-like isoform X1 [K04347]
  109968244: guanine nucleotide-binding protein G(I)/G(S)/G(O) subunit gamma-13-like [K04547]
  gngt1 (109968165): guanine nucleotide-binding protein G(T) subunit gamma-T1-like [K04548]
  gngt2b (109974891): guanine nucleotide-binding protein G(I)/G(S)/G(O) subunit gamma-T2-like [K04549]
  109961546: guanine nucleotide-binding protein G(q) subunit alpha [K04634]
  109972348: guanine nucleotide-binding protein G(q) subunit alpha [K04634]
  plcb1 (109961174): 1-phosphatidylinositol 4,5-bisphosphate phosphodiesterase beta-1-like [K05858; EC 3.1.4.11]
  plcb4b (109962200): 1-phosphatidylinositol 4,5-bisphosphate phosphodiesterase beta-4 isoform X1 [K05858; EC 3.1.4.11]
  plcb1l (109962203): 1-phosphatidylinositol 4,5-bisphosphate phosphodiesterase beta-1 [K05858; EC 3.1.4.11]
  plcb3 (109965817): 1-phosphatidylinositol 4,5-bisphosphate phosphodiesterase beta-3 [K05858; EC 3.1.4.11]
  plcb2 (109968365): 1-phosphatidylinositol 4,5-bisphosphate phosphodiesterase beta-2 isoform X1 [K05858; EC 3.1.4.11]
  109956043: inositol 1,4,5-trisphosphate receptor type 1 isoform X1 [K04958]
  itpr1b (109956224): LOW QUALITY PROTEIN: inositol 1,4,5-trisphosphate receptor type 1-like [K04958]
  itpr2 (109970756): LOW QUALITY PROTEIN: inositol 1,4,5-trisphosphate receptor type 2 [K04959]
  itpr3 (109970976): inositol 1,4,5-trisphosphate receptor type 3 [K04960]
  ryr1b (109963283): ryanodine receptor 1-like isoform X1 [K04961]
  109959404: LOW QUALITY PROTEIN: ryanodine receptor 1-like [K04961]
  ryr2b (109960630): LOW QUALITY PROTEIN: ryanodine receptor 2-like [K04962]
  ryr2a (109966672): ryanodine receptor 2 isoform X1 [K04962]
  ryr3 (109962306): LOW QUALITY PROTEIN: ryanodine receptor 3-like [K04963]
  109951636: ryanodine receptor 3-like [K04963]
  calml4a (109963360): calmodulin-like protein 4 [K02183]
  calml6 (109959045): calmodulin-like protein 6 isoform X1 [K02183]
  calm2a (109974113): calmodulin [K02183]
  calm3a (109973529): calmodulin [K02183]
  109972810: calmodulin [K02183]
  109969805: calmodulin-alpha-like [K02183]
  nos1 (109959109): nitric oxide synthase, brain [K13240; EC 1.14.13.39]
  prkcea (109963057): protein kinase C epsilon type [K18050; EC 2.7.11.13]
  109963810: protein kinase C epsilon type-like [K18050; EC 2.7.11.13]
  slc9a1a (109954622): Na(+)/H(+) exchanger beta-like isoform X1 [K05742]
  slc9a1b (109958593): Na(+)/H(+) exchanger beta-like [K05742]
  slc8a1b (109961073): sodium/calcium exchanger 1 isoform X1 [K05849]
  slc8a4a (109960408): sodium/calcium exchanger 1-like [K05849]
  slc8a2a (109952170): sodium/calcium exchanger 2-like isoform X1 [K05849]
  slc8a3 (109973382): sodium/calcium exchanger 3 isoform X1 [K05849]
  slc8a2b (109973759): sodium/calcium exchanger 2-like [K05849]
  slc8a1a (109971832): sodium/calcium exchanger 1-like isoform X1 [K05849]
  109965816: sodium/calcium exchanger 1-like [K05849]
  mylkb (109970425): myosin light chain kinase, smooth muscle [K00907; EC 2.7.11.18]
  109963086: myosin light chain kinase, smooth muscle-like [K00907; EC 2.7.11.18]
  mylk4b (109961257): myosin light chain kinase family member 4 [K00907; EC 2.7.11.18]
  mylk5 (109964253): myosin light chain kinase, smooth muscle-like [K00907; EC 2.7.11.18]
  mylk4a (109957741): myosin light chain kinase 2, skeletal/cardiac muscle-like [K00907; EC 2.7.11.18]
  myl2a (109955954): myosin regulatory light chain 2, ventricular/cardiac muscle isoform [K10351]
  myl2b (109959694): myosin regulatory light chain 2, ventricular/cardiac muscle isoform [K10351]
  myl13 (109955390): myosin light chain 4-like [K12749]
  109960656: myosin light chain 4-like [K12750]
  myl4 (109972666): myosin light chain 4-like [K12750]
  hrasa (109970774): GTPase HRas [K02833]
  109958833: GTPase HRas-like [K07827]
  kras (109970760): GTPase KRas isoform X1 [K07827]
  rras2 (109965701): ras-related protein R-Ras2 [K07830]
  rras (109964791): ras-related protein R-Ras [K07830]
  mras (109968557): ras-related protein M-Ras [K07831]
  raf1a (109966113): RAF proto-oncogene serine/threonine-protein kinase isoform X1 [K04366; EC 2.7.11.1]
  map2k1 (109971216): dual specificity mitogen-activated protein kinase kinase 1 [K04368; EC 2.7.12.2]
  map2k2a (109974179): dual specificity mitogen-activated protein kinase kinase 2 [K04369; EC 2.7.12.2]
  109967020: dual specificity mitogen-activated protein kinase kinase 2-like [K04369; EC 2.7.12.2]
  mapk3 (109958888): mitogen-activated protein kinase 1-like [K04371; EC 2.7.11.24]
  mapk1 (109951143): mitogen-activated protein kinase 1 [K04371; EC 2.7.11.24]
  109956821: ribosomal protein S6 kinase beta-2-like isoform X1 [K04688; EC 2.7.11.1]
  rps6kb1b (109960282): ribosomal protein S6 kinase beta-1-like [K04688; EC 2.7.11.1]
  rps6kb1a (109967059): ribosomal protein S6 kinase beta-1-like isoform X1 [K04688; EC 2.7.11.1]
  rps6 (109961406): 40S ribosomal protein S6 [K02991]
  pik3cg (109961003): phosphatidylinositol 4,5-bisphosphate 3-kinase catalytic subunit gamma isoform [K21289; EC 2.7.1.153]
  109970413: phosphatidylinositol 4,5-bisphosphate 3-kinase catalytic subunit gamma isoform-like [K21289; EC 2.7.1.153]
  pik3r5 (109966248): phosphoinositide 3-kinase regulatory subunit 5 isoform X1 [K21290]
  pik3r6 (109966267): phosphoinositide 3-kinase regulatory subunit 6-like isoform X1 [K21290]
  pik3r6b (109973467): phosphoinositide 3-kinase regulatory subunit 6-like [K21290]
  109973481: phosphoinositide 3-kinase regulatory subunit 5-like isoform X1 [K21290]
  akt3a (109962723): RAC-gamma serine/threonine-protein kinase isoform X1 [K04456; EC 2.7.11.1]
  akt2 (109960381): RAC-beta serine/threonine-protein kinase [K04456; EC 2.7.11.1]
  akt3b (109974815): RAC-gamma serine/threonine-protein kinase-like [K04456; EC 2.7.11.1]
  akt1 (109968350): RAC-alpha serine/threonine-protein kinase [K04456; EC 2.7.11.1]
  109972703: RAC-beta serine/threonine-protein kinase-like [K04456; EC 2.7.11.1]
  mtor (109967123): LOW QUALITY PROTEIN: serine/threonine-protein kinase mTOR [K07203; EC 2.7.11.1]
  egr1 (109971184): early growth response protein 1 [K09203]
  109974215: early growth response protein 1-like [K09203]
  jag1b (109961166): protein jagged-1 [K06052]
  notch3 (109965910): neurogenic locus notch homolog protein 2-like [K20995]
  ccnd1 (109967859): G1/S-specific cyclin-D1 [K04503]
  pde3b (109963611): LOW QUALITY PROTEIN: cGMP-inhibited 3',5'-cyclic phosphodiesterase B [K13296; EC 3.1.4.17]
  pik3c3 (109971461): phosphatidylinositol 3-kinase catalytic subunit type 3 [K00914; EC 2.7.1.137]
  pik3r4 (109970105): phosphoinositide 3-kinase regulatory subunit 4 isoform X1 [K08333; EC 2.7.11.1]
  becn1 (109963002): beclin-1 [K08334]
  map1lc3b (109962563): microtubule-associated proteins 1A/1B light chain 3B [K10435]
  map1lc3cl (109956995): microtubule-associated proteins 1A/1B light chain 3C-like [K10435]
  map1lc3a (109966899): microtubule-associated proteins 1A/1B light chain 3A [K10435]
  map1lc3c (109971783): microtubule-associated proteins 1A/1B light chain 3C [K10435]
  prkaa1 (109971334): 5'-AMP-activated protein kinase catalytic subunit alpha-1 [K07198; EC 2.7.11.31]
  prkaa2 (109962062): 5'-AMP-activated protein kinase catalytic subunit alpha-2 isoform X1 [K07198; EC 2.7.11.31]
  prkab1a (109960834): 5'-AMP-activated protein kinase subunit beta-1 [K07199]
  prkab1b (109954814): 5'-AMP-activated protein kinase subunit beta-1-like [K07199]
  prkab2 (109969252): 5'-AMP-activated protein kinase subunit beta-2-like [K07199]
  prkag3b (109952774): 5'-AMP-activated protein kinase subunit gamma-1-like [K07200]
  prkag3a (109955726): 5'-AMP-activated protein kinase subunit gamma-1-like [K07200]
  prkag1 (109964519): 5'-AMP-activated protein kinase subunit gamma-1 isoform X1 [K07200]
  109957758: 5'-AMP-activated protein kinase subunit gamma-1-like isoform X1 [K07200]
  prkag2 (109974987): 5'-AMP-activated protein kinase subunit gamma-2 [K07200]
  ppargc1a (109966545): peroxisome proliferator-activated receptor gamma coactivator 1-alpha isoform X1 [K07202]
  nrf1 (109959911): nuclear respiratory factor 1 isoform X1 [K11831]
  tfam (109952461): transcription factor A, mitochondrial [K11830]
  klf2b (109955375): Krueppel-like factor 2 [K17845]
  109972180: Krueppel-like factor 2 [K17845]
  109958866: sphingosine kinase 1-like [K04718; EC 2.7.1.91]
  sphk2 (109970180): sphingosine kinase 2 [K04718; EC 2.7.1.91]
  sphk1 (109966257): sphingosine kinase 1 [K04718; EC 2.7.1.91]
  gna13b (109964702): guanine nucleotide-binding protein subunit alpha-13-like [K04639]
  109967924: guanine nucleotide-binding protein subunit alpha-13-like [K04639]
  si:ch73-60h1.1 (109965258): calcium/calmodulin-dependent protein kinase type IV isoform X1 [K05869; EC 2.7.11.17]
  109960503: histone deacetylase 4-like isoform X1 [K11406; EC 3.5.1.98]
  hdac5 (109951094): histone deacetylase 5 isoform X1 [K11406; EC 3.5.1.98]
  hdac4 (109966311): histone deacetylase 4-like [K11406; EC 3.5.1.98]
  mef2aa (109966546): myocyte-specific enhancer factor 2A isoform X1 [K09260]
  mef2b (109966958): myocyte-specific enhancer factor 2B isoform X1 [K09261]
  109953179: myocyte-specific enhancer factor 2C-like [K04454]
  mef2cb (109956951): myocyte-specific enhancer factor 2C isoform X1 [K04454]
  109958584: myocyte-specific enhancer factor 2D homolog isoform X1 [K09262]
  mef2d (109970062): myocyte-specific enhancer factor 2D homolog isoform X1 [K09262]
  tgfbr1b (109965533): TGF-beta receptor type-1-like isoform X1 [K04674; EC 2.7.11.30]
  109959661: LOW QUALITY PROTEIN: mothers against decapentaplegic homolog 2-like [K04500]
  smad3b (109971207): mothers against decapentaplegic homolog 3 [K23605]
  109963341: mothers against decapentaplegic homolog 3 [K23605]
  109961575: mothers against decapentaplegic homolog 4 [K04501]
  smad10a (109974571): LOW QUALITY PROTEIN: mothers against decapentaplegic homolog 4-like [K04501]
  smad4a (109970820): mothers against decapentaplegic homolog 4-like [K04501]
  109970860: mothers against decapentaplegic homolog 4-like [K04501]
  acta2 (109969639): actin, alpha skeletal muscle B-like [K12313]
  cdh1 (109960058): cadherin-1 [K05689]
  ccn2a (109962147): connective tissue growth factor [K06827]
  agtr1b (109961497): type-1 angiotensin II receptor [K04166]
  plat (109956492): LOW QUALITY PROTEIN: tissue-type plasminogen activator [K01343; EC 3.4.21.68]

## Compounds on the reference map, across all species
Calcium cation; H+; Diacylglycerol; Fibrin; Nitric oxide; 3',5'-Cyclic AMP; D-myo-Inositol 1,4,5-trisphosphate; Sodium cation; Sphingosine 1-phosphate

## Related pathways
  MAPK signaling pathway; Calcium signaling pathway; Autophagy - animal; mTOR signaling pathway; Vascular smooth muscle contraction; Tight junction
